Nitrate reduction (assimilation) in Salinimonas sediminis

Class: Nitrogen metabolism. Proteins placed by automatic annotation (unreviewed entries).

Other members. Genes: D0Y50_12055 (A0A346NNB0)
